# Subdural Hematoma

Organism: Mus musculus
Source: Rat Genome Database disease ontology annotations
Evidence codes: ISO sequence orthology

Accumulation of blood in the SUBDURAL SPACE between the DURA MATER and the arachnoidal layer of the MENINGES. This condition primarily occurs over the surface of a CEREBRAL HEMISPHERE, but may develop in the spinal canal (HEMATOMA, SUBDURAL, SPINAL). Subdural hematoma can be classified as the acute or the chronic form, with immediate or delayed symptom onset, respectively. Symptoms may include loss of consciousness, severe HEADACHE, and deteriorating mental status.

Genes annotated directly (4):
- Plat (plasminogen activator, tissue): ISO from CTD PMID:1899364
- Pura (purine rich element binding protein A): ISO from ClinVar PMID:25741868
- Sptlc1 (serine palmitoyltransferase, long chain base subunit 1): ISO from ClinVar PMID:11242114
- Trpm4 (transient receptor potential cation channel, subfamily M, member 4): ISO from ClinVar PMID:21887725

Further genes annotated to more specific terms (6):
- Mdm2 (MDM2 proto-oncogene)
- Epo (erythropoietin)
- F7 (coagulation factor VII)
- Kcnn4 (potassium intermediate/small conductance calcium-activated channel, subfamily N, member 4)
- Gp6 (glycoprotein 6 platelet)
- Zeb2 (zinc finger E-box binding homeobox 2)

Identifier: DOID:9001521
Synonyms: Subdural Hemorrhage; Traumatic Subdural Hematoma
Parent terms: is a Hematoma; is a Traumatic Intracranial Hemorrhage
Child terms with annotated genes: Intracranial Subdural Hematoma (3); Acute Subdural Hematoma (3)
